EMBL GEMs Selenihalanaerobacter shriftii ATCC BAA 73: Nucleotide Salvage Pathway
Organism: Selenihalanaerobacter shriftii ATCC BAA 73
85 reactions and 44 genes.
The model file names no subsystems; reactions are grouped by the subsystem or pathway that their identifiers have in BiGG, VMH, KEGG or MetaCyc, so a group may be only a fragment of its pathway.

reaction | equation | compartment | EC | gene rule | PMID
Adenylate kinase | AMP + ATP ⇌ 2 ADP | cytosol | 2.7.4.3 | WP_078810861.1 | -
Adentylate kinase (GTP) | AMP + GTP ⇌ ADP + GDP | cytosol | 2.7.4.4 | WP_078808685.1 or WP_078810861.1 | -
ATP amine hydrolysis (spontaneous) | ATP + H+ + H2O → ITP + Ammonium | cytosol | 3.5.4.18 | none (spontaneous) | -
Adentylate kinase (ITP) | AMP + ITP ⇌ ADP + IDP | cytosol | - | WP_078810861.1 | -
Nucleoside-triphosphatase (ITP) | H2O + ITP → H+ + IDP + Phosphate | cytosol | 3.6.1.5 | WP_078808668.1 | -
Nucleoside triphosphate pyrophosphorylase (itp) | H2O + ITP → H+ + IMP + Diphosphate | cytosol | 3.6.1.8 | WP_078810014.1 or WP_078810153.1 | -
5'-nucleotidase (IMP) | H2O + IMP → Inosine + Phosphate | cytosol | 3.1.3.5 | WP_078808759.1 | -
Inosine hydrolase | H2O + Inosine → Hypoxanthine + D-Ribose | cytosol | 3.2.2.8 | WP_078809113.1 | -
Hypoxanthine dehydrogenase | H2O + Hypoxanthine + NAD+ → H+ + NADH + Xanthine | cytosol | 1.17.1.4 | WP_078808917.1 or WP_078810648.1 or (WP_078808910.1 and WP_078808911.1 and WP_078808912.1) | -
Purine-nucleoside phosphorylase (Xanthosine) | Phosphate + Xanthosine ⇌ Alpha-D-Ribose 1-phosphate + Xanthine | cytosol | 2.4.2.1 | WP_078809560.1 or WP_078809824.1 | -
Purine-nucleoside phosphorylase (Adenosine) | Adenosine + Phosphate ⇌ Adenine + Alpha-D-Ribose 1-phosphate | cytosol | 2.4.2.1 | WP_078809560.1 or WP_078809824.1 | -
Adenine deaminase | Adenine + H+ + H2O → Hypoxanthine + Ammonium | cytosol | 3.5.4.2 | WP_078810649.1 or WP_078810914.1 | -
Hypoxanthine phosphoribosyltransferase (Hypoxanthine) | Hypoxanthine + 5-Phospho-alpha-D-ribose 1-diphosphate → IMP + Diphosphate | cytosol | 2.4.2.8 | WP_078811185.1 | -
Purine-nucleoside phosphorylase (Inosine) | Inosine + Phosphate ⇌ Hypoxanthine + Alpha-D-Ribose 1-phosphate | cytosol | 2.4.2.15 | WP_078809560.1 or WP_078809824.1 | -
Purine-nucleoside phosphorylase (Deoxyinosine) | Deoxyinosine + Phosphate ⇌ 2-Deoxy-D-ribose 1-phosphate + Hypoxanthine | cytosol | 2.4.2.4 | WP_078809560.1 or WP_078809824.1 | -
Deoxyuridine phosphorylase | Deoxyuridine + Phosphate ⇌ 2-Deoxy-D-ribose 1-phosphate + Uracil | cytosol | 2.4.2.4 | WP_078809824.1 or WP_078809825.1 | -
Purine-nucleoside phosphorylase (Deoxyadenosine) | Deoxyadenosine + Phosphate ⇌ 2-Deoxy-D-ribose 1-phosphate + Adenine | cytosol | 2.4.2.1 | WP_078809560.1 or WP_078809824.1 | -
Purine-nucleoside phosphorylase (Deoxyguanosine) | Deoxyguanosine + Phosphate ⇌ 2-Deoxy-D-ribose 1-phosphate + Guanine | cytosol | 2.4.2.4 | WP_078809560.1 or WP_078809824.1 | -
Thymidine phosphorylase | Phosphate + Thymidine ⇌ 2-Deoxy-D-ribose 1-phosphate + Thymine | cytosol | 2.4.2.4 | WP_078809825.1 | -
Guanine phosphoribosyltransferase | Guanine + 5-Phospho-alpha-D-ribose 1-diphosphate → GMP + Diphosphate | cytosol | 2.4.2.8 | WP_078810121.1 or WP_078811185.1 | -
Guanylate kinase (GMP:ATP) | ATP + GMP ⇌ ADP + GDP | cytosol | 2.7.4.8 | WP_078808685.1 | -
5'-nucleotidase (GMP) | GMP + H2O → Guanosine + Phosphate | cytosol | 3.1.3.5 | WP_078808759.1 | -
Purine-nucleoside phosphorylase (Guanosine) | Guanosine + Phosphate ⇌ Guanine + Alpha-D-Ribose 1-phosphate | cytosol | 2.4.2.15 | WP_078809560.1 or WP_078809824.1 | -
Pyrimidine-nucleoside phosphorylase (uracil) | Phosphate + Uridine ⇌ Alpha-D-Ribose 1-phosphate + Uracil | cytosol | 2.4.2.3 | WP_078809825.1 | -
Uracil phosphoribosyltransferase | 5-Phospho-alpha-D-ribose 1-diphosphate + Uracil → Diphosphate + UMP | cytosol | 2.4.2.9 | WP_078809472.1 or WP_078810968.1 | -
5'-nucleotidase (UMP) | H2O + UMP → Phosphate + Uridine | cytosol | 3.1.3.5 | WP_078808759.1 | -
UMP kinase | ATP + UMP ⇌ ADP + UDP | cytosol | 2.7.4.4 | WP_078809641.1 or WP_078809922.1 | -
Adenine phosphoribosyltransferase | Adenine + 5-Phospho-alpha-D-ribose 1-diphosphate → AMP + Diphosphate | cytosol | 2.4.2.8 | WP_078810121.1 | -
Xanthine dehydrogenase | H2O + NAD+ + Xanthine → H+ + NADH + Urate | cytosol | 1.17.1.4 | WP_078808917.1 or WP_078810648.1 or (WP_078808910.1 and WP_078808911.1 and WP_078808912.1) | -
Xanthine phosphoribosyltransferase | 5-Phospho-alpha-D-ribose 1-diphosphate + Xanthine → Diphosphate + Xanthosine 5'-phosphate | cytosol | 2.4.2.8 | WP_078810167.1 | -
5'-nucleotidase (XMP) | H2O + Xanthosine 5'-phosphate → Phosphate + Xanthosine | cytosol | 3.1.3.5 | WP_078808759.1 | -
Cytosine deaminase | Cytosine + H+ + H2O → Ammonium + Uracil | cytosol | 3.5.4.1 | WP_078811042.1 | -
Cytidylate kinase (CMP) | ATP + CMP ⇌ ADP + CDP | cytosol | 2.7.4.25 | WP_078809641.1 | -
Nucleoside-diphosphate kinase (ATP:CDP) | ATP + CDP ⇌ ADP + CTP | cytosol | 2.7.4.6 | WP_078808695.1 | -
Nucleoside-triphosphatase (CTP) | CTP + H2O → CDP + H+ + Phosphate | cytosol | 3.6.1.5 | WP_078808668.1 | -
Ribonucleoside-diphosphate reductase (CDP) | CDP + Reduced thioredoxin → DCDP + H2O + Oxidized thioredoxin | cytosol | 1.17.4.1 | WP_078809730.1 or WP_078809733.1 | -
Cytidylate kinase (dCMP) | ATP + DCMP ⇌ ADP + DCDP | cytosol | 2.7.4.25 | WP_078809641.1 | -
Nucleoside-diphosphate kinase (ATP:dCDP) | ATP + DCDP ⇌ ADP + DCTP | cytosol | 2.7.4.6 | WP_078808695.1 | -
Nucleoside triphosphate pyrophosphorylase (dctp) | DCTP + H2O → DCMP + H+ + Diphosphate | cytosol | 3.6.1.65 | WP_078810153.1 | -
5'-nucleotidase (dCMP) | DCMP + H2O → Deoxycytidine + Phosphate | cytosol | 3.1.3.89 | WP_078808759.1 | -
Deoxycytidine deaminase | Deoxycytidine + H+ + H2O → Deoxyuridine + Ammonium | cytosol | 3.5.4.5 | WP_078810779.1 | -
Deoxyuridine kinase (ATP:Deoxyuridine) | ATP + Deoxyuridine → ADP + DUMP + H+ | cytosol | 2.7.1.21 | WP_078810513.1 | -
5'-nucleotidase (dUMP) | DUMP + H2O → Deoxyuridine + Phosphate | cytosol | 3.1.3.89 | WP_078808759.1 | -
Thymidylate synthase | DUMP + 5,10-Methylenetetrahydrofolate → 7,8-Dihydrofolate + DTMP | cytosol | 2.1.1.45 | WP_078810947.1 | -
DTMP kinase | ATP + DTMP ⇌ ADP + DTDP | cytosol | 2.7.4.9 | WP_078810213.1 | -
Nucleoside-diphosphate kinase (ATP:dTDP) | ATP + DTDP ⇌ ADP + DTTP | cytosol | 2.7.4.6 | WP_078808695.1 | -
Nucleoside triphosphate pyrophosphorylase (dttp) | DTTP + H2O → DTMP + H+ + Diphosphate | cytosol | 3.6.1.19 | WP_078810153.1 | -
5'-nucleotidase (dTMP) | DTMP + H2O → Phosphate + Thymidine | cytosol | 3.1.3.89 | WP_078808759.1 | -
Thymidine kinase (ATP:thymidine) | ATP + Thymidine → ADP + DTMP + H+ | cytosol | 2.7.1.21 | WP_078810513.1 | -
Uridylate kinase (dUMP) | ATP + DUMP ⇌ ADP + DUDP | cytosol | 2.7.4.9 | WP_078809641.1 or WP_078809922.1 or WP_078810213.1 | -
Nucleoside-diphosphate kinase (ATP:dUDP) | ATP + DUDP ⇌ ADP + DUTP | cytosol | 2.7.4.6 | WP_078808695.1 | -
DUTP diphosphatase | DUTP + H2O → DUMP + H+ + Diphosphate | cytosol | 3.6.1.23 | WP_078808787.1 | -
Nucleoside triphosphate pyrophosphorylase (ctp) | CTP + H2O → CMP + H+ + Diphosphate | cytosol | 3.6.1.8 | WP_078810153.1 | -
Diguanylate cyclase | 2 GTP → 2 Diphosphate + Cyclic diguanosine monophosphate | cytosol | - | WP_078809033.1 or WP_078809142.1 or WP_078809517.1 or WP_078809700.1 or WP_078809768.1 or WP_078810560.1 or WP_078810979.1 | -
GTP amine hydrolysis (spontaneous) | GTP + H+ + H2O → Ammonium + XTP | cytosol | - | none (spontaneous) | -
Nucleoside triphosphate pyrophosphorylase (xtp) | H2O + XTP → H+ + Diphosphate + Xanthosine 5'-phosphate | cytosol | 3.6.1.66 | WP_078810014.1 | -
Linear diguanylate phosphodiesterase | H2O + 5-Phosphoguanylyl(3->5)guanosine → 2 GMP + H+ | cytosol | - | - | -
Nucleoside-diphosphate kinase (ATP:GDP) | ATP + GDP ⇌ ADP + GTP | cytosol | 2.7.4.6 | WP_078808695.1 | -
Nucleoside-diphosphate kinase (ATP:UDP) | ATP + UDP ⇌ ADP + UTP | cytosol | 2.7.4.6 | WP_078808695.1 | -
Nucleoside triphosphate pyrophosphorylase (utp) | H2O + UTP → H+ + Diphosphate + UMP | cytosol | 3.6.1.8 | WP_078810153.1 | -
Nicotinate-nucleotide adenylyltransferase | ATP + H+ + Nicotinate D-ribonucleotide ⇌ Deamino-NAD+ + Diphosphate | cytosol | 2.7.7.18 | WP_078810706.1 | -
5'-nucleotidase (CMP) | CMP + H2O → Cytidine + Phosphate | cytosol | 3.1.3.91 | WP_078808759.1 | -
Cytidine deaminase | Cytidine + H+ + H2O → Ammonium + Uridine | cytosol | 3.5.4.5 | WP_078810779.1 | -
5'-nucleotidase (AMP) | AMP + H2O → Adenosine + Phosphate | cytosol | 3.1.3.5 | WP_078808759.1 | -
Adenosine deaminase | Adenosine + H+ + H2O → Inosine + Ammonium | cytosol | 3.5.4.4 | WP_078809293.1 | -
Adenosine kinase | Adenosine + ATP → ADP + AMP + H+ | cytosol | 2.7.1.74 | WP_078810861.1 | -
Nucleoside-triphosphatase (GTP) | GTP + H2O → GDP + H+ + Phosphate | cytosol | 3.6.5.6 | WP_078808668.1 | -
Nucleoside triphosphate pyrophosphorylase (gtp) | GTP + H2O → GMP + H+ + Diphosphate | cytosol | 3.6.1.8 | WP_078810153.1 | -
Nucleoside triphosphate pyrophosphorylase (atp) | ATP + H2O → AMP + H+ + Diphosphate | cytosol | 3.6.1.8 | WP_078810153.1 | -
Ribonucleoside-diphosphate reductase (ADP) | ADP + Reduced thioredoxin → DADP + H2O + Oxidized thioredoxin | cytosol | 1.17.4.1 | WP_078809730.1 or WP_078809733.1 | -
Deoxyadenylate kinase | ATP + DAMP ⇌ ADP + DADP | cytosol | 2.7.4.3 | WP_078809701.1 or WP_078810861.1 | -
Nucleoside-diphosphate kinase (ATP:dADP) | ATP + DADP ⇌ ADP + DATP | cytosol | 2.7.4.6 | WP_078808695.1 | -
DATP amine hydrolysis (spontaneous) | DATP + H+ + H2O → DITP + Ammonium | cytosol | - | none (spontaneous) | -
Nucleoside triphosphate pyrophosphorylase (ditp) | DITP + H2O → DIMP + H+ + Diphosphate | cytosol | 3.6.1.66 | WP_078810014.1 or WP_078810153.1 | -
5'-nucleotidase (dIMP) | DIMP + H2O → Deoxyinosine + Phosphate | cytosol | - | - | -
Nucleoside triphosphate pyrophosphorylase (datp) | DATP + H2O → DAMP + H+ + Diphosphate | cytosol | 3.6.1.19 | WP_078810153.1 | -
5'-nucleotidase (dAMP) | DAMP + H2O → Deoxyadenosine + Phosphate | cytosol | 3.1.3.89 | WP_078808759.1 | -
Deoxyadenosine deaminase | Deoxyadenosine + H+ + H2O → Deoxyinosine + Ammonium | cytosol | 3.5.4.4 | WP_078809293.1 | -
Ribonucleoside-diphosphate reductase (GDP) | GDP + Reduced thioredoxin → DGDP + H2O + Oxidized thioredoxin | cytosol | 1.17.4.1 | WP_078809730.1 or WP_078809733.1 | -
Deoxyguanylate kinase (dGMP:ATP) | ATP + DGMP ⇌ ADP + DGDP | cytosol | 2.7.4.8 | WP_078808685.1 | -
Nucleoside-diphosphate kinase (ATP:dGDP) | ATP + DGDP ⇌ ADP + DGTP | cytosol | 2.7.4.6 | WP_078808695.1 | -
Nucleoside triphosphate pyrophosphorylase (dgtp) | DGTP + H2O → DGMP + H+ + Diphosphate | cytosol | 3.6.1.19 | WP_078810153.1 | -
5'-nucleotidase (dGMP) | DGMP + H2O → Deoxyguanosine + Phosphate | cytosol | 3.1.3.89 | WP_078808759.1 | -
Nucleoside triphosphate tripolyhydrolase | DGTP + H2O → Deoxyguanosine + Inorganic triphosphate | cytosol | 3.1.5.1 | WP_078810094.1 | -
Ribonucleoside-diphosphate reductase (UDP) | Reduced thioredoxin + UDP → DUDP + H2O + Oxidized thioredoxin | cytosol | 1.17.4.1 | WP_078809730.1 or WP_078809733.1 | -

Genes: WP_078809293.1, WP_078810649.1, WP_078810914.1, WP_078810861.1, WP_078808685.1, WP_078810121.1, WP_078811042.1, WP_078810779.1, WP_078809641.1, WP_078809701.1, WP_078809033.1, WP_078809142.1, WP_078809517.1, WP_078809700.1, WP_078809768.1, WP_078810560.1, WP_078810979.1, WP_078810213.1, WP_078810513.1, WP_078809824.1, WP_078809825.1, WP_078808787.1, WP_078811185.1, WP_078808917.1, WP_078810648.1, WP_078808910.1, WP_078808911.1, WP_078808912.1, WP_078809113.1, WP_078808695.1, WP_078810706.1, WP_078808759.1, WP_078808668.1, WP_078810153.1, WP_078810014.1, WP_078810094.1, WP_078809560.1, WP_078809730.1, WP_078809733.1, WP_078810947.1, WP_078809922.1, WP_078809472.1, WP_078810968.1, WP_078810167.1